Pathway: Neurotrophin signaling pathway - Lemur catta (Ring-tailed lemur)
KEGG pathway lcat04722
Organism: Lemur catta (Ring-tailed lemur) (Eukaryotes > Animals > Mammals > Primates)
Projected from a reference pathway through KEGG orthologs, so not all of it need apply to this organism.
Class: Organismal Systems > Nervous system

Interactions and regulation (reference wiring, genes placed by orthology)
NGF activates NTRK1/123634791 [NTRK1] and NGFR by binding.
NTRK1/123634791 [NTRK1] activates KIDINS220, SH2B2, SH2B3/SH2B1, SHC1 group (SHC1, SHC2, SHC3, SHC4) and IRS1 by phosphorylation.
NTRK1/123634791 [NTRK1] activates FRS2 and PLCG1/PLCG2.
NTRK1/123634791 [NTRK1] binds GRB2, ABL1 and MATK.
FRS2 binds CRK/CRKL.
CRK/CRKL binds RAPGEF1.
RAPGEF1 activates RAP1A/RAP1B.
RAP1A/RAP1B activates BRAF.
BRAF activates MAP2K1/MAP2K2.
MAP2K1/MAP2K2 activates MAPK1/MAPK3 by phosphorylation.
MAPK1/MAPK3 activates RPS6KA2/RPS6KA1 and RPS6KA5 by phosphorylation.
MAPK1/MAPK3 inhibits HRAS/KRAS/NRAS by phosphorylation.
HRAS/KRAS/NRAS activates RAF1/BRAF and PIK3R2 group (PIK3R2, PIK3R1, PIK3CB, PIK3CA, PIK3CD, 123634187 [PIK3R1_2_3]).
HRAS/KRAS/NRAS indirectly activates MAP3K3.
HRAS/KRAS/NRAS indirectly activates MAPK14 group (MAPK14, MAPK13, MAPK12, MAPK11) by phosphorylation.
MAP3K3 activates MAP2K5 by phosphorylation.
MAP2K5 activates MAPK7 by phosphorylation.
MAPK7 activates RPS6KA2/RPS6KA1 by phosphorylation.
RPS6KA2/RPS6KA1 activates ATF4 by phosphorylation.
RPS6KA2/RPS6KA1 inhibits HRAS/KRAS/NRAS by phosphorylation.
ATF4 induces expression of BCL2.
RAF1/BRAF activates MAP2K1/MAP2K2 by phosphorylation.
MAPK14 group activates MAPKAPK2 by phosphorylation.
MAPKAPK2 activates ATF4.
PIK3R2 group activates AKT2/AKT3/AKT1 and PDPK1 via Phosphatidylinositol-3,4,5-trisphosphate.
PDPK1 activates AKT2/AKT3/AKT1.
AKT2/AKT3/AKT1 indirectly phosphorylates NFKBIB/NFKBIA/NFKBIE.
AKT2/AKT3/AKT1 inhibits FOXO3, BAD and GSK3B by phosphorylation.
FOXO3 induces expression of FASLG.
NFKBIB/NFKBIA/NFKBIE dissociates from NFKB1/RELA.
RPS6KA5 activates ATF4 by phosphorylation.
KIDINS220 binds CRK/CRKL.
SH2B3/SH2B1 binds GRB2.
GRB2 binds SOS1/SOS2 and PTPN11.
PTPN11 binds PIK3R2 group.
SOS1/SOS2 activates HRAS/KRAS/NRAS.
SH2B2 binds GRB2.
IRS1 activates PIK3R2 group.
SHC1 group binds GAB1 and GRB2.
GAB1 binds PIK3R2 group.
PLCG1/PLCG2 activates PRKCD via Diacylglycerol.
PLCG1/PLCG2 activates CALML3 group (CALML3, CALML5, CALM3, CALML4, CALML6, CALM2, CALM1, 123636681 [CALM]) via Calcium cation.
CALML3 group activates CAMK2D group (CAMK2D, CAMK2A, CAMK2B, CAMK2G, CAMK4).
CAMK2D group indirectly activates ATF4.
PRKCD activates MAP2K1/MAP2K2.
NGFR binds ARHGDIG/ARHGDIB/ARHGDIA, PRDM4/123628762 [PRDM4], MAGED1, TRAF6, ZNF274, RIPK2, IRAK1 group (IRAK1, IRAK2, IRAK3, IRAK4) and SORT1.
NGFR inhibits RHOA/123643616 [RHOA].
NGFR activates CDC42, RAC1 and BEX3.
NGFR inhibits PIK3R2 group via N-Acylsphingosine.
ARHGDIG/ARHGDIB/ARHGDIA activates RHOA/123643616 [RHOA].
TRAF6 ubiquitinates ZNF274.
TRAF6 activates MAPK9/MAPK10/MAPK8.
MAPK9/MAPK10/MAPK8 activates JUN and TP53.
TP53 activates BAX.
BEX3 binds YWHAE.
RAC1 activates MAP3K1 and MAP3K5.
MAP3K5 activates MAP2K7.
MAP2K7 activates MAPK9/MAPK10/MAPK8.
MAP3K1 activates MAP2K7.
CDC42 activates MAP3K1 and MAP3K5.
BDNF activates NTRK2 and NGFR by binding.
NTRK2 activates SH2B2, SH2B3/SH2B1, SHC1 group and IRS1 by phosphorylation.
NTRK2 binds GRB2, ABL1 and MATK.
NTRK2 activates PLCG1/PLCG2.
NTF4 activates NTRK2 and NGFR by binding.
NTF3 activates NTRK1/123634791 [NTRK1], NTRK2, NTRK3 and NGFR by binding.
NTRK3 activates SH2B2, SH2B3/SH2B1, SHC1 group and IRS1 by phosphorylation.
NTRK3 binds GRB2, ABL1 and MATK.
NTRK3 activates PLCG1/PLCG2.
TP73 inhibits TP53.
The complex of IRAK1 group + TRAF6 indirectly activates IKBKB.
IKBKB phosphorylates NFKBIB/NFKBIA/NFKBIE.

Genes
PIK3CB (123629856): phosphatidylinositol 4,5-bisphosphate 3-kinase catalytic subunit beta isoform isoform X1 [K00922; EC 2.7.1.153]
PIK3CA (123630278): phosphatidylinositol 4,5-bisphosphate 3-kinase catalytic subunit alpha isoform [K00922; EC 2.7.1.153]
PIK3CD (123634506): phosphatidylinositol 4,5-bisphosphate 3-kinase catalytic subunit delta isoform [K00922; EC 2.7.1.153]
PLCG1 (123622735): 1-phosphatidylinositol 4,5-bisphosphate phosphodiesterase gamma-1 isoform X1 [K01116; EC 3.1.4.11]
BAD (123641429): bcl2-associated agonist of cell death isoform X1 [K02158]
BAX (123623846): apoptosis regulator BAX isoform X1 [K02159]
BCL2 (123621883): apoptosis regulator Bcl-2 [K02161]
CALML3 (123623035): calmodulin-like protein 3 [K02183]
CALML5 (123623036): calmodulin-like protein 5 [K02183]
CALM3 (123623919): calmodulin-3 [K02183]
CALML4 (123631755): calmodulin-like protein 4 [K02183]
CALML6 (123634905): LOW QUALITY PROTEIN: calmodulin-like protein 6 [K02183]
123636681: calmodulin-alpha-like [K02183]
CALM2 (123636893): calmodulin-2 [K02183]
CALM1 (123645611): calmodulin-1 [K02183]
NFKB1 (123627206): nuclear factor NF-kappa-B p105 subunit isoform X1 [K02580]
NFKBIB (123624357): NF-kappa-B inhibitor beta [K02581]
NGF (123635087): beta-nerve growth factor isoform X1 [K02582]
NGFR (123620742): tumor necrosis factor receptor superfamily member 16 isoform X1 [K02583]
123634187: phosphatidylinositol 3-kinase regulatory subunit gamma [K02649]
PIK3R2 (123639706): phosphatidylinositol 3-kinase regulatory subunit beta [K02649]
PIK3R1 (123648578): phosphatidylinositol 3-kinase regulatory subunit alpha isoform X1 [K02649]
HRAS (123642937): GTPase HRas isoform X1 [K02833]
GSK3B (123630505): glycogen synthase kinase-3 beta isoform X1 [K03083; EC 2.7.11.26]
SOS1 (123636823): son of sevenless homolog 1 isoform X1 [K03099]
SOS2 (123649468): son of sevenless homolog 2 [K03099]
TRAF6 (123642600): TNF receptor-associated factor 6 [K03175; EC 2.3.2.27]
NTRK1 (123634790): high affinity nerve growth factor receptor [K03176; EC 2.7.10.1]
123634791: high affinity nerve growth factor receptor-like [K03176; EC 2.7.10.1]
RAP1A (123635037): ras-related protein Rap-1A [K04353]
BDNF (123642542): LOW QUALITY PROTEIN: brain-derived neurotrophic factor [K04355]
NTF3 (123640712): neurotrophin-3 [K04356]
NTRK2 (123645777): BDNF/NT-3 growth factors receptor isoform X1 [K04360; EC 2.7.10.1]
GRB2 (123650792): growth factor receptor-bound protein 2 [K04364]
BRAF (123647642): serine/threonine-protein kinase B-raf isoform X1 [K04365; EC 2.7.11.1]
RAF1 (123638125): RAF proto-oncogene serine/threonine-protein kinase isoform X1 [K04366; EC 2.7.11.1]
MAP2K1 (123631625): dual specificity mitogen-activated protein kinase kinase 1 [K04368; EC 2.7.12.2]
MAP2K2 (123633879): dual specificity mitogen-activated protein kinase kinase 2 [K04369; EC 2.7.12.2]
MAPK1 (123626228): mitogen-activated protein kinase 1 [K04371; EC 2.7.11.24]
MAPK3 (123632778): mitogen-activated protein kinase 3 isoform X1 [K04371; EC 2.7.11.24]
RPS6KA2 (123633454): ribosomal protein S6 kinase alpha-2 isoform X1 [K04373; EC 2.7.11.1]
RPS6KA1 (123634356): ribosomal protein S6 kinase alpha-1 isoform X1 [K04373; EC 2.7.11.1]
ATF4 (123640339): cyclic AMP-dependent transcription factor ATF-4 [K04374]
FASLG (123634668): tumor necrosis factor ligand superfamily member 6 [K04389]
RAC1 (123631548): ras-related C3 botulinum toxin substrate 1 [K04392]
CDC42 (123635868): cell division control protein 42 homolog [K04393]
MAP3K1 (123647994): mitogen-activated protein kinase kinase kinase 1 isoform X1 [K04416; EC 2.7.11.25]
MAP3K3 (123620590): mitogen-activated protein kinase kinase kinase 3 isoform X1 [K04421; EC 2.7.11.25]
MAP3K5 (123633303): mitogen-activated protein kinase kinase kinase 5 isoform X1 [K04426; EC 2.7.11.25]
MAP2K7 (123635482): dual specificity mitogen-activated protein kinase kinase 7 isoform X1 [K04431; EC 2.7.12.2]
CRK (123620702): adapter molecule crk isoform X1 [K04438]
CRKL (123626242): crk-like protein isoform X1 [K04438]
MAPK9 (123621799): mitogen-activated protein kinase 9 isoform X1 [K04440; EC 2.7.11.24]
MAPK10 (123627295): mitogen-activated protein kinase 10 isoform X1 [K04440; EC 2.7.11.24]
MAPK8 (123650465): mitogen-activated protein kinase 8 isoform X1 [K04440; EC 2.7.11.24]
MAPK14 (123632869): mitogen-activated protein kinase 14 isoform X1 [K04441; EC 2.7.11.24]
MAPK13 (123632871): mitogen-activated protein kinase 13 [K04441; EC 2.7.11.24]
MAPK12 (123640770): mitogen-activated protein kinase 12 [K04441; EC 2.7.11.24]
MAPK11 (123640771): mitogen-activated protein kinase 11 isoform X1 [K04441; EC 2.7.11.24]
MAPKAPK2 (123627136): MAP kinase-activated protein kinase 2 [K04443; EC 2.7.11.1]
RPS6KA5 (123645483): ribosomal protein S6 kinase alpha-5 isoform X1 [K04445; EC 2.7.11.1]
JUN (123635592): transcription factor AP-1 [K04448]
TP53 (123650900): cellular tumor antigen p53 [K04451]
AKT2 (123624322): RAC-beta serine/threonine-protein kinase isoform X1 [K04456; EC 2.7.11.1]
AKT3 (123627566): RAC-gamma serine/threonine-protein kinase isoform X1 [K04456; EC 2.7.11.1]
AKT1 (123643797): RAC-alpha serine/threonine-protein kinase [K04456; EC 2.7.11.1]
MAP2K5 (123631726): dual specificity mitogen-activated protein kinase kinase 5 isoform X1 [K04463; EC 2.7.12.2]
MAPK7 (123621221): mitogen-activated protein kinase 7 isoform X1 [K04464; EC 2.7.11.24]
PSEN1 (123647138): presenilin-1 isoform X1 [K04505; EC 3.4.23.-]
RHOA (123623278): transforming protein RhoA [K04513]
123643616: transforming protein RhoA-like [K04513]
CAMK2D (123627700): calcium/calmodulin-dependent protein kinase type II subunit delta isoform X1 [K04515; EC 2.7.11.17]
CAMK2A (123638072): calcium/calmodulin-dependent protein kinase type II subunit alpha [K04515; EC 2.7.11.17]
CAMK2B (123647608): calcium/calmodulin-dependent protein kinase type II subunit beta isoform X1 [K04515; EC 2.7.11.17]
CAMK2G (123650285): calcium/calmodulin-dependent protein kinase type II subunit gamma isoform X1 [K04515; EC 2.7.11.17]
PSEN2 (123627539): presenilin-2 [K04522; EC 3.4.23.-]
IRAK1 (123628474): interleukin-1 receptor-associated kinase 1 [K04730; EC 2.7.11.1]
IRAK2 (123623057): interleukin-1 receptor-associated kinase-like 2 isoform X1 [K04731; EC 2.7.11.1]
IRAK3 (123639546): interleukin-1 receptor-associated kinase 3 [K04732; EC 2.7.11.1]
IRAK4 (123639836): interleukin-1 receptor-associated kinase 4 isoform X1 [K04733; EC 2.7.11.1]
NFKBIA (123650127): NF-kappa-B inhibitor alpha [K04734]
RELA (123641353): transcription factor p65 isoform X1 [K04735]
NTRK3 (123645162): NT-3 growth factor receptor isoform X1 [K05101; EC 2.7.10.1]
PLCG2 (123625473): 1-phosphatidylinositol 4,5-bisphosphate phosphodiesterase gamma-2 [K05859; EC 3.1.4.11]
CAMK4 (123648496): calcium/calmodulin-dependent protein kinase type IV isoform X1 [K05869; EC 2.7.11.17]
NFKBIE (123631937): NF-kappa-B inhibitor epsilon isoform X1 [K05872]
PRKCD (123623170): protein kinase C delta type isoform X1 [K06068; EC 2.7.11.13]
PDPK1 (123631504): 3-phosphoinositide-dependent protein kinase 1 [K06276; EC 2.7.11.1]
RAPGEF1 (123646573): LOW QUALITY PROTEIN: rap guanine nucleotide exchange factor 1 [K06277]
SHC1 (123634038): SHC-transforming protein 1 isoform X1 [K06279]
ABL1 (123646592): tyrosine-protein kinase ABL1 isoform X1 [K06619; EC 2.7.10.2]
YWHAE (123620707): 14-3-3 protein epsilon [K06630]
SH2B2 (123632577): SH2B adapter protein 2 [K07193]
IKBKB (123626609): inhibitor of nuclear factor kappa-B kinase subunit beta isoform X1 [K07209; EC 2.7.11.10]
PTPN11 (123626029): tyrosine-protein phosphatase non-receptor type 11 isoform X1 [K07293; EC 3.1.3.48]
KRAS (123639921): GTPase KRas [K07827]
NRAS (123635081): GTPase NRas [K07828]
RAP1B (123639540): ras-related protein Rap-1b [K07836]
RIPK2 (123645000): receptor-interacting serine/threonine-protein kinase 2 [K08846; EC 2.7.11.1]
MATK (123633727): megakaryocyte-associated tyrosine-protein kinase isoform X1 [K08888; EC 2.7.10.2]
FOXO3 (123633137): forkhead box protein O3 [K09408]
GAB1 (123638536): GRB2-associated-binding protein 1 isoform X1 [K09593]
TP73 (123635979): tumor protein p73 isoform X1 [K10148]
SORT1 (123634993): sortilin isoform X1 [K12388]
NTF4 (123623840): neurotrophin-4 [K12457]
ZNF274 (123624272): neurotrophin receptor-interacting factor homolog isoform X1 [K12458]
SH2B3 (123626051): SH2B adaptor protein 1/3 [K12459]
SH2B1 (123632525): SH2B adaptor protein 1/3 [K12459]
KIDINS220 (123636577): ankyrin repeat-rich membrane spanning protein [K12460]
FRS2 (123639528): fibroblast growth factor receptor substrate 2 [K12461]
ARHGDIG (123631390): rho GDP-dissociation inhibitor 3 [K12462]
ARHGDIB (123639964): rho GDP-dissociation inhibitor 2 [K12462]
ARHGDIA (123650703): rho GDP-dissociation inhibitor 1 [K12462]
123628762: LOW QUALITY PROTEIN: PR domain zinc finger protein 4-like [K12463; EC 2.1.1.-]
PRDM4 (123639334): PR domain zinc finger protein 4 isoform X1 [K12463; EC 2.1.1.-]
MAGED1 (123628594): melanoma-associated antigen D1 [K12464]
BEX3 (123628873): protein BEX3 [K12465]
IRS1 (123643492): insulin receptor substrate 1 [K16172]
SHC2 (123632067): SHC-transforming protein 2 isoform X1 [K17447]
SHC3 (123645857): SHC-transforming protein 3 [K17448]
SHC4 (123622389): SHC-transforming protein 4 [K17449]
